Organism: Enteractinococcus coprophilus. Proteins placed by automatic annotation (unreviewed entries).

Other members. Genes: FB556_1754 (A0A543AFC1)

Pathway: protein glycosylation (protein modification) in Enteractinococcus coprophilus.
